Pathway: Glycolysis / Gluconeogenesis - Desulfolutivibrio sulfodismutans
KEGG pathway dsd00010
Organism: Desulfolutivibrio sulfodismutans (Prokaryotes > Bacteria > Thermodesulfobacteriota > Desulfolutivibrio)
Projected from a reference pathway through KEGG orthologs, so not all of it need apply to this organism.
Class: Metabolism > Carbohydrate metabolism

[Glycolysis (Embden-Meyerhof pathway), glucose => pyruvate (module M00001, complete in this genome)]
1. alpha-D-Glucose => alpha-D-Glucose 6-phosphate. ATP + alpha-D-Glucose <=> ADP + alpha-D-Glucose 6-phosphate (R01786, EC 2.7.1.2). Catalysed by glucokinase: GD606_09080.
2. alpha-D-Glucose 6-phosphate <=> D-Fructose 6-phosphate (R13199, EC 5.3.1.9). Catalysed by glucose-6-phosphate isomerase: GD606_01120.
3. D-Fructose 6-phosphate => D-Fructose 1,6-bisphosphate. ATP + D-Fructose 6-phosphate <=> ADP + D-Fructose 1,6-bisphosphate (R00756, EC 2.7.1.11). Catalysed by 6-phosphofructokinase 1: GD606_09655, GD606_17155.
4. D-Fructose 1,6-bisphosphate <=> Glycerone phosphate + D-Glyceraldehyde 3-phosphate (R01068, EC 4.1.2.13). Catalysed by fructose-bisphosphate aldolase, class II: GD606_17320; fructose-bisphosphate aldolase, class I: GD606_00255, GD606_13640; fructose-bisphosphate aldolase / 2-amino-3,7-dideoxy-D-threo-hept-6-ulosonate synthase: GD606_01860, GD606_15915.
5. Glycerone phosphate <=> D-Glyceraldehyde 3-phosphate. D-Glyceraldehyde 3-phosphate <=> Glycerone phosphate (R01015, EC 5.3.1.1). Catalysed by triosephosphate isomerase (TIM): GD606_04750.
6. D-Glyceraldehyde 3-phosphate <=> 3-Phospho-D-glyceroyl phosphate. D-Glyceraldehyde 3-phosphate + Orthophosphate + NAD+ <=> 3-Phospho-D-glyceroyl phosphate + NADH + H+ (R01061, EC 1.2.1.12). Catalysed by glyceraldehyde 3-phosphate dehydrogenase (phosphorylating): gap (GD606_08940), gap (GD606_14405).
7. 3-Phospho-D-glyceroyl phosphate <=> 3-Phospho-D-glycerate. ATP + 3-Phospho-D-glycerate <=> ADP + 3-Phospho-D-glyceroyl phosphate (R01512, EC 2.7.2.3). Catalysed by phosphoglycerate kinase: rimI (GD606_04755).
8. 3-Phospho-D-glycerate <=> 2-Phospho-D-glycerate. 2-Phospho-D-glycerate <=> 3-Phospho-D-glycerate (R01518, EC 5.4.2.11, 5.4.2.12). Catalysed by 2,3-bisphosphoglycerate-dependent phosphoglycerate mutase: gpmA (GD606_00510); 2,3-bisphosphoglycerate-independent phosphoglycerate mutase: GD606_01410; 2,3-bisphosphoglycerate-independent phosphoglycerate mutase: GD606_04420, apgM (GD606_05790).
9. 2-Phospho-D-glycerate <=> Phosphoenolpyruvate. 2-Phospho-D-glycerate <=> Phosphoenolpyruvate + H2O (R00658, EC 4.2.1.11). Catalysed by enolase 1/2/3: GD606_00370.
10. Phosphoenolpyruvate => Pyruvate. ATP + Pyruvate <=> ADP + Phosphoenolpyruvate (R00200, EC 2.7.1.40). Catalysed by pyruvate kinase: pyk (GD606_17010).

[Gluconeogenesis, oxaloacetate => fructose-6P (module M00003, complete in this genome)]
1. Oxaloacetate => Phosphoenolpyruvate. ATP + Oxaloacetate <=> ADP + Phosphoenolpyruvate + CO2 (R00341, EC 4.1.1.49). Catalysed by phosphoenolpyruvate carboxykinase (ATP): GD606_07290.
2. Phosphoenolpyruvate <=> 2-Phospho-D-glycerate. Reaction R00658 (GD606_00370), as in step 9 of module M00001.
3. 2-Phospho-D-glycerate <=> 3-Phospho-D-glycerate. Reaction R01518 (gpmA, GD606_01410, GD606_04420, apgM), as in step 8 of module M00001.
4. 3-Phospho-D-glycerate <=> 3-Phospho-D-glyceroyl phosphate. Reaction R01512 (rimI), as in step 7 of module M00001.
5. 3-Phospho-D-glyceroyl phosphate <=> D-Glyceraldehyde 3-phosphate. Reaction R01061 (gap), as in step 6 of module M00001.
6. D-Glyceraldehyde 3-phosphate <=> Glycerone phosphate. Reaction R01015 (GD606_04750), as in step 5 of module M00001.
7. Glycerone phosphate + D-Glyceraldehyde 3-phosphate <=> D-Fructose 1,6-bisphosphate. Reaction R01068 (GD606_17320, GD606_00255, GD606_13640, GD606_01860, GD606_15915), as in step 4 of module M00001.
8. D-Fructose 1,6-bisphosphate => D-Fructose 6-phosphate. D-Fructose 1,6-bisphosphate + H2O <=> D-Fructose 6-phosphate + Orthophosphate (R00762, EC 3.1.3.11). Catalysed by fructose-1,6-bisphosphatase II: glpX (GD606_05415); fructose-1,6-bisphosphatase I: GD606_02135.

[Further reactions]
  Pyruvate <=> Acetyl-CoA. 2 Reduced ferredoxin + Acetyl-CoA + CO2 + 2 H+ <=> 2 Oxidized ferredoxin + Pyruvate + CoA (R01196, EC 1.2.7.1, 1.2.7.11). Catalysed by pyruvate ferredoxin oxidoreductase alpha subunit: porA (GD606_17915); pyruvate ferredoxin oxidoreductase beta subunit: GD606_17920; pyruvate ferredoxin oxidoreductase delta subunit: porD (GD606_17910); pyruvate ferredoxin oxidoreductase gamma subunit: GD606_06685; 2-oxoglutarate/2-oxoacid ferredoxin oxidoreductase subunit alpha: GD606_02050, GD606_04565, vorB (GD606_05810); 2-oxoglutarate/2-oxoacid ferredoxin oxidoreductase subunit beta: GD606_02045, GD606_04560, GD606_05805.
  Enzyme N6-(dihydrolipoyl)lysine <=> Enzyme N6-(lipoyl)lysine. Enzyme N6-(dihydrolipoyl)lysine + NAD+ <=> Enzyme N6-(lipoyl)lysine + NADH + H+ (R07618, EC 1.8.1.4). Catalysed by dihydrolipoyl dehydrogenase: GD606_05680.
  beta-D-Glucose => beta-D-Glucose 6-phosphate. ATP + beta-D-Glucose <=> ADP + beta-D-Glucose 6-phosphate (R01600, EC 2.7.1.2). Catalysed by glucokinase: GD606_09080.
  alpha-D-Glucose 6-phosphate <=> beta-D-Glucose 6-phosphate (R02739, EC 5.3.1.9). Catalysed by glucose-6-phosphate isomerase: GD606_01120.
  alpha-D-Glucose 6-phosphate <=> beta-D-Fructose 6-phosphate (R02740, EC 5.3.1.9). Catalysed by glucose-6-phosphate isomerase: GD606_01120.
  Pyruvate <=> Phosphoenolpyruvate. ATP + Pyruvate + H2O <=> AMP + Phosphoenolpyruvate + Orthophosphate (R00199, EC 2.7.9.2). Catalysed by pyruvate, water dikinase: ppsA (GD606_00350), GD606_03680, GD606_07790, GD606_07800, GD606_07805, GD606_09510, GD606_10550, GD606_10695.
  Acetyl-CoA => Acetate. ATP + Acetate + CoA <=> ADP + Acetyl-CoA + Orthophosphate (R00229, EC 6.2.1.13). Catalysed by acetate---CoA ligase (ADP-forming): GD606_16590.
  Acetate => Acetyl-CoA. ATP + Acetate + CoA <=> AMP + Diphosphate + Acetyl-CoA (R00235, EC 6.2.1.1). Catalysed by acetyl-CoA synthetase: GD606_02315, acs (GD606_05105), acs (GD606_14710).
  Acetaldehyde <=> Acetate. Acetaldehyde + NAD+ + H2O <=> Acetate + NADH + H+ (R00710, EC 1.2.1.3). Catalysed by aldehyde dehydrogenase (NAD+): GD606_12240.
  Ethanol <=> Acetaldehyde. Ethanol + NAD+ <=> Acetaldehyde + NADH + H+ (R00754, EC 1.1.1.1). Catalysed by acetaldehyde dehydrogenase / alcohol dehydrogenase: adhE (GD606_09045); alcohol dehydrogenase: GD606_12135.
  D-Glucose 1-phosphate => alpha-D-Glucose. D-Glucose 1-phosphate + H2O <=> alpha-D-Glucose + Orthophosphate (R00947, EC 3.1.3.10). Catalysed by glucose-1-phosphatase: GD606_00025.
  D-Glucose 1-phosphate <=> alpha-D-Glucose 6-phosphate (R00959, EC 5.4.2.2). Catalysed by phosphoglucomutase: pgm (GD606_01420); phosphomannomutase / phosphoglucomutase: GD606_13410.

[Modules complete in this genome]
  Glycolysis, core module involving three-carbon compounds (M00002)
  Gluconeogenesis, oxaloacetate => fructose-6P (M00003)
  Glycolysis (Embden-Meyerhof pathway), glucose => pyruvate (M00001)
  Pyruvate oxidation, pyruvate => acetyl-CoA (M00307)
